One subsystem of AGORA2 Lachnospiraceae nov ERR2230114, a genome-scale metabolic model of Lachnospiraceae nov ERR2230114, version 2.01: 19 reactions and 12 genes.
Reactions are grouped by the subsystem they have in other AGORA2 strains.

1. alkaline phosphatase (Dihydroneopterin), EC 3.1.3.1
   7,8-dihydroneopterin 3-triphosphate(4-) + 3 H2O → Dihydroneopterin + 2 H+ + 3 phosphate  (cytoplasm)
   Genes: ERR2230114.contigs.RAST.CDS.341

2. Meso-diaminopimelate D-dehydrogenase, EC 1.4.1.16
   meso-2,6-Diaminoheptanedioate + H2O + NADP+ ⇌ H+ + L-2-Amino-6-oxopimelate + NADPH + Ammonium  (cytoplasm)
   Genes: ERR2230114.contigs.RAST.CDS.1592

3. dihydropteroate synthase, EC 2.5.1.15
   2-Amino-4-hydroxy-6-hydroxymethyl-7,8-dihydropteridine + 4-Aminobenzoate → Dihydropteroate + H2O  (cytoplasm)
   Genes: ERR2230114.contigs.RAST.CDS.963

4. dihydrofolate synthase, EC 6.3.2.12
   ATP + Dihydropteroate + L-glutamate → ADP + 7,8-Dihydrofolate + H+ + phosphate  (cytoplasm)
   Genes: ERR2230114.contigs.RAST.CDS.961 and ERR2230114.contigs.RAST.CDS.961

5. dihydrofolate reductase, EC 1.5.1.3
   7,8-Dihydrofolate + NADP+ ⇌ Folate + NADPH  (cytoplasm)
   Genes: ERR2230114.contigs.RAST.CDS.1258 or ERR2230114.contigs.RAST.CDS.1078

6. Dihydrofolate Reductase, EC 1.5.1.3
   7,8-Dihydrofolate + H+ + NADPH ⇌ NADP+ + 5,6,7,8-Tetrahydrofolate  (cytoplasm)
   Genes: ERR2230114.contigs.RAST.CDS.1258 or ERR2230114.contigs.RAST.CDS.1078

7. TetrahydrofolateL-glutamate gamma-ligase (ADP-forming), EC 6.3.2.17
   ATP + L-glutamate + 5,6,7,8-Tetrahydrofolate → ADP + H+ + phosphate + Tetrahydrofolyl-[Glu](2)  (cytoplasm)
   Genes: ERR2230114.contigs.RAST.CDS.961 and ERR2230114.contigs.RAST.CDS.961

8. Formate-Tetrahydrofolate Ligase, EC 6.3.2.17
   ATP + Formate + 5,6,7,8-Tetrahydrofolate → 10-Formyltetrahydrofolate + ADP + phosphate  (cytoplasm)
   Genes: ERR2230114.contigs.RAST.CDS.429

9. Folylpolyglutamate Synthetase (10Fthf), EC 6.3.2.17
   10-Formyltetrahydrofolate + ATP + 4 L-glutamate → 10-formyltetrahydrofolate-[Glu](5) + ADP + 3 H2O + H+ + phosphate  (cytoplasm)
   Genes: ERR2230114.contigs.RAST.CDS.961 and ERR2230114.contigs.RAST.CDS.961

10. Methenyltetrahydrofolate Cyclohydrolase, EC 3.5.4.9
   H2O + 5,10-Methenyltetrahydrofolate ⇌ 10-Formyltetrahydrofolate + H+  (cytoplasm)
   Genes: ERR2230114.contigs.RAST.CDS.429 or (ERR2230114.contigs.RAST.CDS.428 and ERR2230114.contigs.RAST.CDS.428)

11. 5-Formethyltetrahydrofolate Cyclo-Ligase, EC 6.3.3.2
   5-formyltetrahydrofolate(2-) + ATP → ADP + 5,10-Methenyltetrahydrofolate + phosphate  (cytoplasm)
   Genes: ERR2230114.contigs.RAST.CDS.1687

12. Methylenetetrahydrofolate Dehydrogenase (NADP), EC 1.5.1.5
   5,10-Methylenetetrahydrofolate + NADP+ ⇌ 5,10-Methenyltetrahydrofolate + NADPH  (cytoplasm)
   Genes: ERR2230114.contigs.RAST.CDS.428 and ERR2230114.contigs.RAST.CDS.428

13. 2-amino-4-hydroxy-6-hydroxymethyldihydropteridine diphosphokinase, EC 2.7.6.3
   2-Amino-4-hydroxy-6-hydroxymethyl-7,8-dihydropteridine + ATP → 2-Amino-4-hydroxy-6-hydroxymethyl-7,8-dihydropteridine diphosphate + AMP + H+  (cytoplasm)
   Genes: ERR2230114.contigs.RAST.CDS.964

14. dihydropteroate synthase, EC 2.5.1.15
   2-Amino-4-hydroxy-6-hydroxymethyl-7,8-dihydropteridine diphosphate + 4-Aminobenzoate → Dihydropteroate + Diphosphate  (cytoplasm)
   Genes: ERR2230114.contigs.RAST.CDS.963

15. methylenetetrahydrofolate reductase NADPH2, EC 1.5.1.20
   5-Methyltetrahydrofolate + NADP+ ⇌ 2 H+ + 5,10-Methylenetetrahydrofolate + NADPH  (cytoplasm)
   Genes: ERR2230114.contigs.RAST.CDS.1302

16. GTP 7, 8-8, 9-Dihydrolase, EC 3.5.4.16
   GTP + H2O → Formamidopyrimidine nucleoside triphosphate  (cytoplasm)
   Genes: ERR2230114.contigs.RAST.CDS.962

17. Formamidopyrimidine Nucleoside Triphosphate 7, 8-8, 9-Dihydrolase, EC 3.5.4.16
   Formamidopyrimidine nucleoside triphosphate + H2O → 2,5-Diaminopyrimidine nucleoside triphosphate + Formate + H+  (cytoplasm)
   Genes: ERR2230114.contigs.RAST.CDS.962

18. GTP 7, 8-8, 9-Dihydrolase, EC 3.5.4.16
   2,5-Diaminopyrimidine nucleoside triphosphate → 2,5-Diamino-6-(5-triphosphoryl-3,4-trihydroxy-2-oxopentyl)- amino-4-oxopyrimidine  (cytoplasm)
   Genes: ERR2230114.contigs.RAST.CDS.962

19. 2-Amino-4-Hydroxy-6- (Erythro-1, 2, 3-Trihydroxypropyl) Dihydropteridine Triphosphate 7, 8-8, 9-Dihydrolase, EC 3.5.4.16
   7,8-dihydroneopterin 3-triphosphate(4-) + H2O → 2,5-Diamino-6-(5-triphosphoryl-3,4-trihydroxy-2-oxopentyl)- amino-4-oxopyrimidine  (cytoplasm)
   Genes: ERR2230114.contigs.RAST.CDS.962

Subsystem: Folate metabolism